A KEGG organism pathway
Organism: Halioxenophilus aromaticivorans (Prokaryotes > Bacteria > other Gammaproteobacteria > Halioxenophilus)
Projected from a reference pathway through KEGG orthologs, so not all of it need apply to this organism.
Only part of this genome's gene assignments is listed here.

[Interactions and regulation (reference wiring, genes placed by orthology)]
- Orthophosphate is linked to the complex of pstB + pstA + pstC + R50071_47440 [pstS] (relation type not given).
- Nitrate/Nitrite/Cyanate is linked to the complex of R50071_32700 [nrtC] + R50071_32690 [nrtB] + R50071_32680 [nrtA] (relation type not given).
- Lipopolysaccharide is linked to R50071_19960 [wzt] (relation type not given).
- Alkanesulfonate is linked to R50071_13400 [ssuB] (relation type not given).
- Fe3+ is linked to the complex of R50071_14960 [afuC] + R50071_43370 [afuB] + R50071_43380 [afuA] (relation type not given).
- Molybdate is linked to the complex of modC + modB + modA (relation type not given).
- Lipoprotein is linked to the complex of lolD + R50071_26610 [lolC_E_F]/R50071_26630 [lolC_E_F] (relation type not given).
- Putrescine is linked to the complex of potI + potA + potF_1/potF_2 + R50071_05570 [potH] (relation type not given).
- Lipopolysaccharide is linked to the complex of lptB + lptG + lptF (relation type not given).
- Heme is linked to the complex of ccmA + ccmB + R50071_27560 [ccmC] (relation type not given).
- Urea is linked to the complex of urtE + urtD + urtC + urtB + urtA (relation type not given).
- Oligopeptide is linked to the complex of R50071_06640 [oppF] + R50071_06650 [oppC] + oppB + R50071_06670 [oppA] (relation type not given).
- Dipeptide/Heme/5-Aminolevulinate is linked to the complex of R50071_07270 [dppF] + R50071_07260 [dppD] + R50071_07250 [dppC] + R50071_07240 [dppB] + R50071_07230 [dppA] (relation type not given).
- Phospholipid is linked to R50071_35690 [mlaC] (relation type not given).
- Zinc cation is linked to the complex of znuC + znuB + znuA (relation type not given).
- AI-2/D-Ribose/D-Xylose is linked to the complex of R50071_49330 [rbsA] + R50071_49320 [rbsC] + R50071_37350 [rbsB]/R50071_39860 [rbsB]/R50071_49340 [rbsB] (relation type not given).

[Genes]
- R50071_14960: ABC transporter ATP-binding protein [K02010; EC 7.2.2.7]
- R50071_43370: iron ABC transporter permease [K02011]
- R50071_43380: extracellular solute-binding protein [K02012]
- modC (R50071_10850): (GenBank) molybdenum ABC transporter ATP-binding protein [K02017; EC 7.3.2.5]
- modB (R50071_10860): (GenBank) molybdate ABC transporter permease subunit [K02018]
- modA (R50071_15030): (GenBank) molybdate ABC transporter substrate-binding protein [K02020]
- pstB (R50071_47410): (GenBank) phosphate ABC transporter ATP-binding protein PstB [K02036; EC 7.3.2.1]
- pstC (R50071_47430): (GenBank) phosphate ABC transporter permease subunit PstC [K02037]
- pstA (R50071_47420): (GenBank) phosphate ABC transporter permease PstA [K02038]
- R50071_47440: PstS family phosphate ABC transporter substrate-binding protein [K02040]
- ccmA (R50071_27580): (GenBank) cytochrome c biogenesis heme-transporting ATPase CcmA [K02193; EC 7.6.2.5]
- ccmB (R50071_27570): (GenBank) heme exporter protein CcmB [K02194]
- R50071_27560: heme ABC transporter permease [K02195]
- R50071_32790: cyclic peptide export ABC transporter [K06160]
- lptB (R50071_35730): (GenBank) LPS export ABC transporter ATP-binding protein [K06861; EC 7.5.2.5]
- lptF (R50071_06260): (GenBank) LPS export ABC transporter permease LptF [K07091]
- R50071_35690: ABC transporter substrate-binding protein [K07323]
- R50071_19960: hypothetical protein [K09691; EC 7.5.2.14]
- R50071_26610: lipoprotein-releasing ABC transporter permease subunit [K09808]
- R50071_26630: lipoprotein-releasing ABC transporter permease subunit [K09808]
- lolD (R50071_26620): (GenBank) lipoprotein-releasing ABC transporter ATP-binding protein LolD [K09810; EC 7.6.2.-]
- ftsX (R50071_01680): (GenBank) permease-like cell division protein FtsX [K09811]
- ftsE (R50071_01670): (GenBank) cell division ATP-binding protein FtsE [K09812]
- znuA (R50071_00610): (GenBank) zinc ABC transporter substrate-binding protein ZnuA [K09815]
- znuB (R50071_00590): (GenBank) zinc ABC transporter permease subunit ZnuB [K09816]
- znuC (R50071_00600): (GenBank) zinc ABC transporter ATP-binding protein ZnuC [K09817; EC 7.2.2.20]
- R50071_37350: sugar-binding protein [K10439]
- R50071_39860: sugar-binding protein [K10439]
- R50071_49340: sugar ABC transporter substrate-binding protein [K10439]
- R50071_49320: ABC transporter permease [K10440]
- R50071_49330: sugar ABC transporter ATP-binding protein [K10441; EC 7.5.2.7]
- R50071_06640: ABC transporter ATP-binding protein [K10823]
- potF_1 (R50071_05550): (GenBank) spermidine\/putrescine ABC transporter substrate-binding protein PotF [K11073]
- potF_2 (R50071_29320): (GenBank) spermidine\/putrescine ABC transporter substrate-binding protein PotF [K11073]
- potI (R50071_05580): (GenBank) putrescine ABC transporter permease PotI [K11074]
- R50071_05570: ABC transporter permease subunit [K11075]
- potA (R50071_05560): (GenBank) polyamine ABC transporter ATP-binding protein [K11076; EC 7.6.2.16]
- msbA (R50071_43060): (GenBank) lipid A export permease\/ATP-binding protein MsbA [K11085; EC 7.5.2.6]
- lptG (R50071_06270): (GenBank) LPS export ABC transporter permease LptG [K11720]
- urtA (R50071_32370): (GenBank) urea ABC transporter substrate-binding protein [K11959]
- urtB (R50071_32360): (GenBank) urea ABC transporter permease subunit UrtB [K11960]
- urtC (R50071_32350): (GenBank) urea ABC transporter permease subunit UrtC [K11961]
- urtD (R50071_32340): (GenBank) urea ABC transporter ATP-binding protein UrtD [K11962]
- urtE (R50071_32330): (GenBank) urea ABC transporter ATP-binding subunit UrtE [K11963]
- R50071_07230: ABC transporter substrate-binding protein [K12368]
- R50071_07240: ABC transporter permease subunit [K12369]
- R50071_07250: ABC transporter permease subunit [K12370]
- R50071_07260: ABC transporter ATP-binding protein [K12371]
- R50071_07270: dipeptide ABC transporter ATP-binding protein [K12372]
- R50071_43800: type I secretion system permease\/ATPase [K12541]
- R50071_13400: ATP-binding cassette domain-containing protein [K15555; EC 7.6.2.14]
- R50071_32680: CmpA\/NrtA family ABC transporter substrate-binding protein [K15576]
- R50071_32690: ABC transporter permease [K15577]
- R50071_32700: ABC transporter ATP-binding protein [K15578; EC 7.3.2.4]
- R50071_06670: ABC transporter substrate-binding protein [K15580]
- oppB (R50071_06660): (GenBank) oligopeptide ABC transporter permease OppB [K15581]
- R50071_06650: ABC transporter permease subunit [K15582]
- R50071_28940: ABC transporter ATP-binding protein [K18893]
- R50071_39130: ABC transporter ATP-binding protein\/permease [K24821]

This pathway is ABC transporters - Halioxenophilus aromaticivorans.
KEGG pathway haro02010
Class: Environmental Information Processing > Membrane transport
